Organism: Manihot esculenta
Source: MapMan bin assignment (MapMan store resource 540)

Genes assigned to this bin (1):
- LOC110604270 (methylthioribose-1-phosphate isomerase)

MapMan bin: Amino acid metabolism > aspartate group amino acid biosynthesis > aspartate-derived amino acids > methionine > salvage pathway > methylthioribose-1-phosphate isomerase (MTI)
Identifier: 4.2.2.6.4.3
Parent bin: Amino acid metabolism > aspartate group amino acid biosynthesis > aspartate-derived amino acids > methionine > salvage pathway
